A KEGG organism pathway
Organism: Eulemur rufifrons (Bennett's brown lemur) (Eukaryotes > Animals > Mammals > Primates)
Projected from a reference pathway through KEGG orthologs, so not all of it need apply to this organism.
Only part of this genome's gene assignments is listed here.

## Reaction sequence 1 (genes listed for only part of it)
(1) L-Aspartate => Iminoaspartate. Reaction R00481 or R07410 or R07407.
(2) Iminoaspartate => Quinolinate. Reaction R04292.
(3) Quinolinate => Nicotinate D-ribonucleotide. Nicotinate D-ribonucleotide + Diphosphate + CO2 <=> Quinolinate + 5-Phospho-alpha-D-ribose 1-diphosphate (R03348, EC 2.4.2.19). Catalysed by nicotinate-nucleotide pyrophosphorylase (carboxylating): QPRT (138394220).
(4) Nicotinate D-ribonucleotide <=> Deamino-NAD+. ATP + Nicotinate D-ribonucleotide <=> Diphosphate + Deamino-NAD+ (R03005, EC 2.7.7.1, 2.7.7.18). Catalysed by nicotinamide mononucleotide adenylyltransferase: NMNAT2 (138375840), NMNAT3 (138386636), NMNAT1 (138390433).
(5) Deamino-NAD+ => NAD+. ATP + Deamino-NAD+ + L-Glutamine + H2O <=> AMP + Diphosphate + NAD+ + L-Glutamate (R00257, EC 6.3.5.1). Catalysed by NAD+ synthase (glutamine-hydrolysing): NADSYN1 (138385378).

## Further reactions
- Nicotinate D-ribonucleotide <=> Nicotinate. Nicotinate D-ribonucleotide + Diphosphate + ADP + Orthophosphate <=> Nicotinate + 5-Phospho-alpha-D-ribose 1-diphosphate + ATP + H2O + H+ (R01724, EC 6.3.4.21). Catalysed by nicotinate phosphoribosyltransferase: NAPRT (138381999).
- Nicotinate D-ribonucleotide => Nicotinate D-ribonucleoside. Nicotinate D-ribonucleotide + H2O <=> Nicotinate D-ribonucleoside + Orthophosphate (R03346, EC 3.1.3.5). Catalysed by 5'-nucleotidase: NT5C2 (138376107), NT5C1A (138389403), NT5C (138391747), NT5M (138392444), NT5DC4 (138399452), NT5C1B (138399650); 5'-nucleotidase: NT5E (138395925).
- Nicotinate D-ribonucleoside => Nicotinate D-ribonucleotide. Nicotinate D-ribonucleotide + ADP <=> Nicotinate D-ribonucleoside + ATP (R03347, EC 2.7.1.173). Catalysed by nicotinamide/nicotinate riboside kinase: NMRK1 (138387203), NMRK2 (138401844).
- Deamino-NAD+ => Nicotinate D-ribonucleotide. Deamino-NAD+ + H2O <=> AMP + Nicotinate D-ribonucleotide (R03004, EC 3.6.1.22, 3.6.1.9). Catalysed by ectonucleotide pyrophosphatase/phosphodiesterase family member 1/3: ENPP3 (138396030), ENPP1 (138396035); NAD+ diphosphatase: NUDT13 (138376099), NUDT12 (138397996).
- NAD+ => Nicotinamide. NAD+ + H2O <=> Nicotinamide + ADP-ribose (R00102, EC 3.2.2.6). Catalysed by ADP-ribosyl cyclase 1: CD38 (138399995); ADP-ribosyl cyclase 2: BST1 (138399431).
- NAD+ => Nicotinamide D-ribonucleotide. NAD+ + H2O <=> AMP + Nicotinamide D-ribonucleotide (R00103, EC 3.6.1.22, 3.6.1.9). Catalysed by ectonucleotide pyrophosphatase/phosphodiesterase family member 1/3: ENPP3, ENPP1; NAD+ diphosphatase: NUDT13, NUDT12.
- Nicotinamide D-ribonucleotide <=> NAD+. ATP + Nicotinamide D-ribonucleotide <=> Diphosphate + NAD+ (R00137, EC 2.7.7.1, 2.7.7.18). Catalysed by nicotinamide mononucleotide adenylyltransferase: NMNAT2, NMNAT3, NMNAT1.
- NAD+ => NADP+. ATP + NAD+ <=> ADP + NADP+ (R00104, EC 2.7.1.23). Catalysed by NAD+ kinase: NADK (138379596), NADK2 (138397948).
- NADP+ => Nicotinamide. NADP+ + Nicotinate <=> Nicotinamide + Nicotinic acid adenine dinucleotide phosphate (R00119, EC 2.4.99.20). Catalysed by ADP-ribosyl cyclase 1: CD38; ADP-ribosyl cyclase 2: BST1.
- NAD+ => Nicotinamide. NAD+ + Histone N6-acetyl-L-lysine + H2O <=> Nicotinamide + Histone-L-lysine + O-Acetyl-ADP-ribose + H+ (R10633, EC 2.3.1.286). Catalysed by NAD-dependent protein deacetylase sirtuin 2: SIRT2 (138375145); NAD-dependent protein deacetylase sirtuin 3: SIRT3 (138385461); NAD-dependent protein deacetylase sirtuin 5: SIRT5 (138398702); NAD-dependent protein deacetylase sirtuin 7: SIRT7 (138392287).
- NAD+ => Nicotinamide. NAD+ + Protein N6-acetyl-L-lysine + H2O <=> Nicotinamide + Protein lysine + O-Acetyl-ADP-ribose + H+ (R10634, EC 2.3.1.286). Catalysed by NAD-dependent protein deacetylase sirtuin 2: SIRT2; NAD-dependent protein deacetylase sirtuin 3: SIRT3; NAD-dependent protein deacetylase sirtuin 5: SIRT5; NAD-dependent protein deacetylase sirtuin 7: SIRT7.
- NAD+ <=> NADP+. NADPH + NAD+ + H+ <=> NADP+ + NADH + H+ (R13176, EC 7.1.1.1). Catalysed by proton-translocating NAD(P)+ transhydrogenase: NNT (138398324).
- Nicotinamide D-ribonucleotide <=> Nicotinamide. Nicotinamide D-ribonucleotide + Diphosphate <=> Nicotinamide + 5-Phospho-alpha-D-ribose 1-diphosphate (R01271, EC 2.4.2.12). Catalysed by nicotinamide phosphoribosyltransferase: NAMPT (138377538).
- Nicotinamide D-ribonucleotide => Nicotinamide-beta-riboside. Nicotinamide D-ribonucleotide + H2O <=> Nicotinamide-beta-riboside + Orthophosphate (R02323, EC 3.1.3.5). Catalysed by 5'-nucleotidase: NT5C2, NT5C1A, NT5C, NT5M, NT5DC4, NT5C1B; 5'-nucleotidase: NT5E.
- Nicotinamide-beta-riboside => Nicotinamide D-ribonucleotide. ATP + Nicotinamide-beta-riboside <=> ADP + Nicotinamide D-ribonucleotide (R02324, EC 2.7.1.22). Catalysed by nicotinamide/nicotinate riboside kinase: NMRK1, NMRK2.

The pathway described above: Nicotinate and nicotinamide metabolism - Eulemur rufifrons (Bennett's brown lemur)
KEGG pathway eruf00760
Class: Metabolism > Metabolism of cofactors and vitamins

## Modules complete in this genome
- NAD biosynthesis, tryptophan => quinolinate => NAD (M00912)
